A KEGG organism pathway
Organism: Methylobacter arcticus (Prokaryotes > Bacteria > other Gammaproteobacteria > Methylobacter)
Projected from a reference pathway through KEGG orthologs, so not all of it need apply to this organism.
Only part of this genome's gene assignments is listed here.

Genes
  sodB (ABXJ76_16120): superoxide dismutase, Fe-Mn family [K04564; EC 1.15.1.1]

This pathway is Peroxisome - Methylobacter arcticus.
KEGG pathway maac04146
Class: Cellular Processes > Transport and catabolism
